Phosphatidylglycerol biosynthesis in Sugiyamaella lignohabitans

Class: Phospholipid metabolism. Proteins placed by automatic annotation (unreviewed entries).

Sub-pathway: phosphatidylglycerol from CDP-diacylglycerol
Step 1 of 2: CDP-diacylglycerol--glycerol-3-phosphate 1-phosphatidyltransferase (EC 2.7.8.5). Genes: PGS1 (AWJ20_3092, A0A167FLX0)
  a CDP-1,2-diacyl-sn-glycerol + sn-glycerol 3-phosphate = a 1,2-diacyl-sn-glycero-3-phospho-(1'-sn-glycero-3'-phosphate) + CMP + H(+) [RHEA:12593]
